Target: Cyp11a1
Organism: Mus musculus (translated from human by orthology)
Identifier: Q9QZ82
Protein name: Cholesterol side-chain cleavage enzyme, mitochondrial

Regulation collected from pathway and interaction resources:
Crebbp activates Cyp11a1 [SPIKE; PMID 21826657]
Crtc2 (CREB-regulated transcription coactivator 2) activates Cyp11a1 [SPIKE; PMID 21826657]
Sirt3 (NAD-dependent protein deacetylase sirtuin-3) activates Cyp11a1 [SIGNOR; PMID 22585829]
Signalling regulators without a cited paper, each activates Cyp11a1: Nr5a2 [Wang]
Nr5a1 (Steroidogenic factor 1) induces transcription of Cyp11a1 [ARACNe-GTEx, ExTRI, HOCOMOCO, IntAct, NTNU.Curated, TFactS, TRRUST, DoRothEA confidence A; PMID 10459866, 11057754, 11325530, 11328860, 11427738, 11463852, 11932209, 12101186, 12145340, 12530663, 15026180, 15289436, 15471945, 21520051, 22199361, 23358192, 23530236, 7479914, 8026494, 9013760, 9029712, 9314578]
Sp1 induces transcription of Cyp11a1 [ExTRI, NTNU.Curated, RegNetwork, TFactS, TRED, TRRD, DoRothEA confidence A; PMID 10383457, 10446912, 10459866, 12217897, 20371701, 9013760]
Creb1 (Cyclic AMP-responsive element-binding protein 1) induces transcription of Cyp11a1 [ExTRI, GEREDB, NTNU.Curated, RegNetwork, TRED, TRRUST, DoRothEA confidence A; PMID 11057754, 11864972, 12530631, 17213386]
Jun (Transcription factor Jun) induces transcription of Cyp11a1 [ExTRI, GEREDB, RegNetwork, TRED, TRRUST, DoRothEA confidence A; PMID 11057754, 11325530, 17210646, 7629150]
Foxl2 (Forkhead box protein L2) represses transcription of Cyp11a1 [ExTRI, GEREDB, NTNU.Curated, SIGNOR, TRRUST, DoRothEA confidence D; PMID 19917504, 21862621, 22847492]
Grhl1 (Grainyhead-like protein 1 homolog) represses transcription of Cyp11a1 [ExTRI, GEREDB, NTNU.Curated, TRRUST, DoRothEA confidence D; PMID 16730372, 18004979]
Nr5a2 induces transcription of Cyp11a1 [ExTRI, HOCOMOCO, TRRUST, DoRothEA confidence C; PMID 15613430, 19067654]
Tfcp2l1 (Transcription factor CP2-like protein 1) induces transcription of Cyp11a1 [ExTRI, TRRUST, DoRothEA confidence D; PMID 15471945, 18004979]
Ubp1 (Upstream-binding protein 1) induces transcription of Cyp11a1 [ExTRI, TRRUST, DoRothEA confidence D; PMID 15471945, 18004979]
Gata6 (Transcription factor GATA-6) induces transcription of Cyp11a1 [ExTRI, GEREDB, SIGNOR, TRRUST, DoRothEA confidence D; PMID 15284005]
Klf13 (Krueppel-like factor 13) represses transcription of Cyp11a1 [ExTRI, GEREDB, NTNU.Curated; PMID 18056793]
Klf4 (Krueppel-like factor 4) represses transcription of Cyp11a1 [NTNU.Curated; PMID 18056793]
Klf9 represses transcription of Cyp11a1 [NTNU.Curated; PMID 18056793]
Nr4a1 (Nuclear receptor subfamily 4 group A member 1) induces transcription of Cyp11a1 [GEREDB, TRRUST, DoRothEA confidence D; PMID 20083153]
Runx2 (Runt-related transcription factor 2) induces transcription of Cyp11a1 [ExTRI, NTNU.Curated; PMID 19342447]
Sf1 (Splicing factor 1) induces transcription of Cyp11a1 [TRRUST; PMID 19477906]
Binding partners, no direction known: Fdx1 [HINT, HPRD; PMID 1429635, 21636783, 1917982]; Smad2 [HPRD, SPIKE; PMID 15231748]; Smad3 [HPRD, SPIKE; PMID 15231748, 16189514]; Smad9 [HPRD, SPIKE; PMID 15231748, 16189514]